Pathway: Sulfur metabolism - Nocardia seriolae
KEGG pathway nsr00920
Organism: Nocardia seriolae (Prokaryotes > Bacteria > Actinomycetota > Nocardia)
Derived from the reference map by orthology, which does not show that the pathway is active here.
Class: Metabolism > Energy metabolism

[Assimilatory sulfate reduction, sulfate => H2S (module M00176, complete in this genome)]
(1) Sulfate <=> Adenylyl sulfate. ATP + Sulfate <=> Diphosphate + Adenylyl sulfate (R00529, EC 2.7.7.4). Catalysed by bifunctional enzyme CysN/CysC: NS506_03277; sulfate adenylyltransferase subunit 1: NS506_02863; sulfate adenylyltransferase subunit 2: cysD (NS506_02865), NS506_03276.
(2) Adenylyl sulfate => 3'-Phosphoadenylyl sulfate. ATP + Adenylyl sulfate <=> ADP + 3'-Phosphoadenylyl sulfate (R00509, EC 2.7.1.25). Catalysed by bifunctional enzyme CysN/CysC: NS506_03277.
(3) 3'-Phosphoadenylyl sulfate => Sulfite. Thioredoxin + 3'-Phosphoadenylyl sulfate <=> Thioredoxin disulfide + Sulfite + Adenosine 3',5'-bisphosphate (R02021, EC 1.8.4.8). Catalysed by phosphoadenosine phosphosulfate reductase: cysH (NS506_02866).
(4) Sulfite <=> Hydrogen sulfide. Hydrogen sulfide + 3 NADP+ + 3 H2O <=> Sulfite + 3 NADPH + 3 H+ (R00858, EC 1.8.1.2). Catalysed by sulfite reductase (NADPH) flavoprotein alpha-component: nasA (NS506_00075). Alternatively: Hydrogen sulfide + 6 Oxidized ferredoxin + 3 H2O <=> Sulfite + 6 Reduced ferredoxin + 6 H+ (R00859, EC 1.8.7.1). Catalysed by sulfite reductase (ferredoxin): NS506_02867.

[Cysteine biosynthesis, serine => cysteine (module M00021, complete in this genome)]
(1) L-Serine => O-Acetyl-L-serine. L-Serine + Acetyl-CoA <=> O-Acetyl-L-serine + CoA (R00586, EC 2.3.1.30). Catalysed by serine O-acetyltransferase: cysE (NS506_02469).
(2) O-Acetyl-L-serine + Hydrogen sulfide => L-Cysteine. O-Acetyl-L-serine + Hydrogen sulfide <=> L-Cysteine + Acetate (R00897, EC 2.5.1.47). Catalysed by cysteine synthase: cysK (NS506_00106), NS506_02282.

[Further reactions]
* 3'-Phosphoadenylyl sulfate => Adenylyl sulfate. 3'-Phosphoadenylyl sulfate + H2O <=> Adenylyl sulfate + Orthophosphate (R00508, EC 3.1.3.7). Catalysed by bifunctional oligoribonuclease and PAP phosphatase NrnA: NS506_06289.
* O-Succinyl-L-homoserine + Hydrogen sulfide => Succinate + L-Homocysteine. O-Succinyl-L-homoserine + Hydrogen sulfide <=> L-Homocysteine + Succinate (R01288, EC 2.5.1.48, 2.5.1.-). Catalysed by cystathionine gamma-synthase: NS506_01771; O-succinylhomoserine sulfhydrylase: metZ (NS506_01159).
* Thiosulfate => Sulfite. Thiosulfate + Cyanide ion <=> Sulfite + Thiocyanate (R01931, EC 2.8.1.1). Catalysed by thiosulfate/3-mercaptopyruvate sulfurtransferase: NS506_07255, mpsT (NS506_01393), NS506_07299.
* L-Homoserine => O-Succinyl-L-homoserine. Succinyl-CoA + L-Homoserine <=> CoA + O-Succinyl-L-homoserine (R01777, EC 2.3.1.46). Catalysed by homoserine O-acetyltransferase/O-succinyltransferase: metX (NS506_07400).
* Alkanesulfonate => Sulfite. Alkanesulfonate + Reduced FMN + Oxygen <=> Aldehyde + FMN + Sulfite + H2O (R07210, EC 1.14.14.5). Catalysed by FMN reductase: ssuE (NS506_02841); alkanesulfonate monooxygenase: NS506_06983.
* Methanesulfonic acid => Sulfite. Methanesulfonic acid + Reduced FMN + Oxygen <=> FMN + Sulfite + H2O + Formaldehyde (R10206, EC 1.14.14.34, 1.14.14.5). Catalysed by FMN reductase: ssuE; alkanesulfonate monooxygenase: NS506_06983.

[Other genes on the map]
* NS506_06735: Sulfate-binding protein [K23163]
* NS506_06734: Sulfate transport system permease protein [K02046]
* NS506_06733: putative sulfate transport system permease protein cysT [K02047]
* NS506_06732: Glutamate/glutamine/aspartate/asparagine transport ATP-binding protein BztD [K02045; EC 7.3.2.3]
* NS506_04867: Taurine-binding periplasmic protein [K15551]
* NS506_04866: Taurine transport system permease protein [K15552]
* NS506_04868: Lipoprotein-releasing system ATP-binding protein LolD [K10831; EC 7.6.2.7]
* NS506_06984: Putative aliphatic sulfonates-binding protein [K15553]
* NS506_03396: hypothetical protein [K15553]
* NS506_06986: Putative aliphatic sulfonates transport permease protein SsuC [K15554]
* NS506_03397: Putative aliphatic sulfonates transport permease protein SsuC [K15554]
* NS506_06985: Ribose import ATP-binding protein RbsA [K15555; EC 7.6.2.14]
* NS506_03398: Macrolide export ATP-binding/permease protein MacB [K15555; EC 7.6.2.14]

[Modules complete in this genome]
* Cysteine biosynthesis, serine => cysteine (M00021)
* Assimilatory sulfate reduction, sulfate => H2S (M00176)
